Pathway: AMPK signaling pathway - Camelus dromedarius (Arabian camel)
KEGG pathway cdk04152
Organism: Camelus dromedarius (Arabian camel) (Eukaryotes > Animals > Mammals > Artiodactyla)
Projected from a reference pathway through KEGG orthologs, so not all of it need apply to this organism.
Class: Environmental Information Processing > Signal transduction

AMP-activated protein kinase (AMPK) is a serine threonine kinase that is highly conserved through evolution. AMPK system acts as a sensor of cellular energy status. It is activated by increases in the cellular AMP:ATP ratio caused by metabolic stresses that either interfere with ATP production (eg, deprivation for glucose or oxygen) or that accelerate ATP consumption (eg, muscle contraction). Several upstream kinases, including liver kinase B1 (LKB1), calcium/calmodulin kinase kinase-beta (CaMKK beta), and TGF-beta-activated kinase-1 (TAK-1), can activate AMPK by phosphorylating a threonine residue on its catalytic alpha-subunit. Once activated, AMPK leads to a concomitant inhibition of energy-consuming biosynthetic pathways, such as protein, fatty acid and glycogen synthesis, and activation of ATP-producing catabolic pathways, such as fatty acid oxidation and glycolysis.

[Interactions and regulation (reference wiring, genes placed by orthology)]
beta-D-Fructose 2,6-bisphosphate activates PFKP/PFKM/PFKL.
beta-D-Fructose 2,6-bisphosphate inhibits FBP1/FBP2.
HNF4A induces expression of G6PC1/G6PC2/G6PC3 and PCK1/PCK2.
LEP activates LEPR.
MAP3K7 activates PRKAA2 group (PRKAA2, PRKAA1, PRKAB2, PRKAB1, PRKAG3, PRKAG2, PRKAG1) by phosphorylation.
PRKAA2 group inhibits ELAVL1.
PRKAA2 group activates PFKFB1 group (PFKFB1, PFKFB2, PFKFB3, PFKFB4), EEF2K, PPARGC1A, MLYCD and the complex of TSC1 + TSC2 by phosphorylation.
PRKAA2 group inhibits CRTC2, GYS2/GYS1, LIPE, HMGCR, ACACB, ACACA, MTOR/RPTOR/AKT1S1, TBC1D1 and CFTR by phosphorylation.
PRKAA2 group indirectly activates 105100371 [CD36]/105100373 [CD36].
PRKAA2 group indirectly inhibits SREBF1.
CRTC2 induces expression of PCK1/PCK2 and PPARGC1A.
EEF2K inhibits EEF2.
ELAVL1 activates CCND1 and CCNA2/CCNA1.
PPARGC1A changes state to PPARGC1A.
PPARGC1A induces expression of SLC2A4.
TBC1D1 inhibits RAB2A group (RAB2A, RAB8A, RAB10, RAB11B, RAB14).
RAB2A group activates SLC2A4.
SREBF1 induces expression of FASN, ACACA and SCD/SCD5.
The complex of TSC1 + TSC2 inhibits RHEB.
RHEB activates MTOR/RPTOR/AKT1S1.
MTOR/RPTOR/AKT1S1 activates RPS6KB1/RPS6KB2 and PPARG.
MTOR/RPTOR/AKT1S1 inhibits EIF4EBP1 and ULK1.
CREB1 group (CREB1, CREB3L4, CREB3L2, CREB3, CREB3L3, CREB3L1, CREB5) binds CRTC2.
ADIPOQ activates ADIPOR2/ADIPOR1.
ADIPOR2/ADIPOR1 indirectly activates Calcium cation.
Calcium cation activates CAMKK2.
CAMKK2 activates PRKAA2 group by phosphorylation.
ADRA1A indirectly activates PRKAA2 group.
The complex of STRADA/STRADB + CAB39/CAB39L + STK11 activates PRKAA2 group by phosphorylation.
NAD+ activates SIRT1.
FOXO1/FOXO3 changes state to FOXO1/FOXO3.
CIDEA inhibits PRKAA2 group.
Malonyl-CoA inhibits CPT1A/CPT1B/CPT1C.
IGF1 activates IGF1R.
IGF1R activates IRS1 group (IRS1, IRS2, IRS4, 105105271 [IRS3]).
IRS1 group activates PIK3CA group (PIK3CA, PIK3CB, PIK3CD, PIK3R1, PIK3R3, PIK3R2).
PIK3CA group activates Phosphatidylinositol-3,4,5-trisphosphate.
Phosphatidylinositol-3,4,5-trisphosphate activates PDPK1.
PDPK1 activates AKT2/AKT3/AKT1 by phosphorylation.
AKT2/AKT3/AKT1 inhibits the complex of TSC1 + TSC2.
INS activates INSR.
INSR activates IRS1 group.

[Genes]
SCD (105084320): acyl-CoA desaturase [K00507; EC 1.14.19.1]
FBP1 (105084693): fructose-1,6-bisphosphatase 1 isoform X2 [K03841; EC 3.1.3.11]
FBP2 (105084694): fructose-1,6-bisphosphatase isozyme 2 isoform X1 [K03841; EC 3.1.3.11]
PIK3R1 (105084758): phosphatidylinositol 3-kinase regulatory subunit alpha isoform X1 [K02649]
HMGCR (105084800): 3-hydroxy-3-methylglutaryl-Coenzyme A reductase [K00021; EC 1.1.1.34]
PPP2R2C (105085129): protein phosphatase 2, regulatory subunit B, gamma isoform X1 [K04354]
TSC1 (105085191): hamartin isoform X1 [K07206]
PPP2R3A (105085282): serine/threonine-protein phosphatase 2A regulatory subunit B'' subunit alpha isoform X3 [K11583]
CFTR (105085325): cystic fibrosis transmembrane conductance regulator [K05031; EC 5.6.1.6]
LEP (105085360): leptin isoform X1 [K05424]
ADIPOQ (105085843): adiponectin [K07296]
PIK3CA (105085928): phosphatidylinositol 4,5-bisphosphate 3-kinase catalytic subunit alpha isoform [K00922; EC 2.7.1.153]
PPP2R5E (105086205): serine/threonine-protein phosphatase 2A 56 kDa regulatory subunit epsilon isoform isoform X1 [K11584]
PIK3CB (105086305): phosphatidylinositol 4,5-bisphosphate 3-kinase catalytic subunit beta isoform [K00922; EC 2.7.1.153]
CIDEA (105086478): cell death activator CIDE-A isoform X1 [K25893]
HNF4A (105087113): hepatocyte nuclear factor 4-alpha isoform X4 [K07292]
INSR (105087555): insulin receptor isoform X1 [K04527; EC 2.7.10.1]
ELAVL1 (105087577): ELAV-like protein 1 [K13088]
RAB11B (105087584): ras-related protein Rab-11B [K07905]
PFKFB4 (105087941): 6-phosphofructo-2-kinase/fructose-2, 6-bisphosphatase 4 isoform X1 [K19030; EC 2.7.1.105, 3.1.3.46]
IRS1 (105088301): insulin receptor substrate 1 [K16172]
PPP2R5D (105088611): serine/threonine-protein phosphatase 2A 56 kDa regulatory subunit delta isoform [K11584]
CREB3L4 (105089327): cyclic AMP-responsive element-binding protein 3-like protein 4 isoform X1 [K09048]
TBC1D1 (105089350): TBC1 domain family member 1 isoform X11 [K18341]
CRTC2 (105089365): CREB-regulated transcription coactivator 2 isoform X1 [K16333]
MLYCD (105089447): malonyl-CoA decarboxylase, mitochondrial [K01578; EC 4.1.1.9]
PRKAB2 (105089467): 5'-AMP-activated protein kinase subunit beta-2 isoform X1 [K07199]
EIF4EBP1 (105089940): eukaryotic translation initiation factor 4E-binding protein 1 [K07205]
LIPE (105090211): hormone-sensitive lipase isoform X1 [K07188; EC 3.1.1.79]
PPP2CA (105090279): serine/threonine-protein phosphatase 2A catalytic subunit alpha isoform [K04382; EC 3.1.3.16]
STRADA (105090409): STE20-related kinase adapter protein alpha isoform X1 [K08271]
G6PC1 (105090484): glucose-6-phosphatase isoform X1 [K01084; EC 3.1.3.9]
FOXO1 (105091004): LOW QUALITY PROTEIN: forkhead box protein O1 [K07201]
G6PC2 (105091062): glucose-6-phosphatase 2 [K01084; EC 3.1.3.9]
PFKFB3 (105091354): LOW QUALITY PROTEIN: 6-phosphofructo-2-kinase/fructose-2,6-bisphosphatase 3 [K01103; EC 2.7.1.105, 3.1.3.46]
CREB3L2 (105091622): cyclic AMP-responsive element-binding protein 3-like protein 2 [K09048]
SCD5 (105091895): stearoyl-CoA desaturase 5 [K00507; EC 1.14.19.1]
PPP2R1A (105092005): serine/threonine-protein phosphatase 2A 65 kDa regulatory subunit A alpha isoform [K03456]
EEF2K (105092290): eukaryotic elongation factor 2 kinase isoform X1 [K08292; EC 2.7.11.20]
PRKAA2 (105092817): 5'-AMP-activated protein kinase catalytic subunit alpha-2 [K07198; EC 2.7.11.31]
PIK3R3 (105092913): phosphatidylinositol 3-kinase regulatory subunit gamma isoform X2 [K02649]
PPARG (105093103): peroxisome proliferator-activated receptor gamma isoform X1 [K08530]
AKT2 (105093393): RAC-beta serine/threonine-protein kinase isoform X1 [K04456; EC 2.7.11.1]
IGF1R (105093441): insulin-like growth factor 1 receptor [K05087; EC 2.7.10.1]
CREB1 (105093562): cyclic AMP-responsive element-binding protein 1 isoform X2 [K05870]
CCNA2 (105093659): cyclin-A2 [K06627]
RAB2A (105093759): ras-related protein Rab-2A [K07877]
CAB39 (105093760): calcium-binding protein 39 [K08272]
SIRT1 (105093901): LOW QUALITY PROTEIN: NAD-dependent protein deacetylase sirtuin-1 [K11411; EC 2.3.1.286]
PPP2R1B (105094015): serine/threonine-protein phosphatase 2A 65 kDa regulatory subunit A beta isoform isoform X1 [K03456]
PPP2R3C (105094168): serine/threonine-protein phosphatase 2A regulatory subunit B'' subunit gamma isoform X1 [K11583]
ULK1 (105094622): serine/threonine-protein kinase ULK1 isoform X1 [K21357; EC 2.7.11.1]
MAP3K7 (105095522): mitogen-activated protein kinase kinase kinase 7 isoform X1 [K04427; EC 2.7.11.25]
PPP2CB (105095814): serine/threonine-protein phosphatase 2A catalytic subunit beta isoform [K04382; EC 3.1.3.16]
CREB5 (105095833): cyclic AMP-responsive element-binding protein 5 isoform X1 [K09047]
PRKAG3 (105096091): LOW QUALITY PROTEIN: 5'-AMP-activated protein kinase subunit gamma-3 [K07200]
GYS2 (105096485): glycogen [starch] synthase, liver isoform X1 [K00693; EC 2.4.1.11]
FOXO3 (105097118): forkhead box protein O3 [K09408]
IGF1 (105097468): insulin-like growth factor I isoform X1 [K05459]
PPP2R2B (105097761): serine/threonine-protein phosphatase 2A 55 kDa regulatory subunit B beta isoform isoform X2 [K04354]
RPS6KB1 (105097829): ribosomal protein S6 kinase beta-1 isoform X1 [K04688; EC 2.7.11.1]
ACACA (105097853): acetyl-CoA carboxylase 1 isoform X1 [K11262; EC 6.4.1.2, 6.3.4.14, 2.1.3.15]
PPARGC1A (105098360): peroxisome proliferator-activated receptor gamma coactivator 1-alpha isoform X2 [K07202]
RAB10 (105098508): ras-related protein Rab-10 [K07903]
PFKFB2 (105098606): 6-phosphofructo-2-kinase/fructose-2, 6-bisphosphatase 2 isoform X1 [K19029; EC 2.7.1.105, 3.1.3.46]
PRKAG2 (105098685): 5'-AMP-activated protein kinase subunit gamma-2 isoform X1 [K07200]
RHEB (105098696): GTP-binding protein Rheb [K07208]
PCK1 (105098843): phosphoenolpyruvate carboxykinase, cytosolic [GTP] [K01596; EC 4.1.1.32]
STRADB (105098961): STE20-related kinase adapter protein beta isoform X1 [K17532]
AKT3 (105099264): RAC-gamma serine/threonine-protein kinase isoform X3 [K04456; EC 2.7.11.1]
PPP2R5A (105099311): serine/threonine-protein phosphatase 2A 56 kDa regulatory subunit alpha isoform [K11584]
IRS4 (105099556): LOW QUALITY PROTEIN: insulin receptor substrate 4 [K17446]
PDPK1 (105099701): 3-phosphoinositide-dependent protein kinase 1 isoform X2 [K06276; EC 2.7.11.1]
TSC2 (105099714): LOW QUALITY PROTEIN: tuberin [K07207]
AKT1S1 (105100186): proline-rich AKT1 substrate 1 isoform X5 [K16184]
CPT1C (105100195): carnitine O-palmitoyltransferase 1, brain isoform isoform X1 [K19524; EC 2.3.1.21]
105100371: platelet glycoprotein 4-like [K06259]
105100373: platelet glycoprotein 4 [K06259]
PFKP (105100510): ATP-dependent 6-phosphofructokinase, platelet type isoform X1 [K00850; EC 2.7.1.11]
SREBF1 (105100581): sterol regulatory element-binding protein 1 isoform X1 [K07197]
CCNA1 (105100862): cyclin-A1 [K06627]
G6PC3 (105101050): glucose-6-phosphatase 3 isoform X1 [K01084; EC 3.1.3.9]
RAB8A (105101820): ras-related protein Rab-8A [K07901]
PIK3R2 (105101867): phosphatidylinositol 3-kinase regulatory subunit beta isoform X1 [K02649]
CAB39L (105101933): calcium-binding protein 39-like isoform X1 [K08272]
FASN (105102220): LOW QUALITY PROTEIN: fatty acid synthase [K00665; EC 2.3.1.85]
CREB3 (105102288): cyclic AMP-responsive element-binding protein 3 [K09048]
ADRA1A (105102306): alpha-1A adrenergic receptor isoform X2 [K04135]
PPP2R2A (105102343): serine/threonine-protein phosphatase 2A 55 kDa regulatory subunit B alpha isoform isoform X2 [K04354]
PCK2 (105102409): phosphoenolpyruvate carboxykinase [GTP], mitochondrial [K01596; EC 4.1.1.32]
CAMKK2 (105102506): calcium/calmodulin-dependent protein kinase kinase 2 isoform X1 [K07359; EC 2.7.11.17]
PPP2R5B (105102628): serine/threonine-protein phosphatase 2A 56 kDa regulatory subunit beta isoform isoform X1 [K11584]
GYS1 (105102888): glycogen [starch] synthase, muscle [K00693; EC 2.4.1.11]
ADIPOR2 (105102928): adiponectin receptor protein 2 isoform X1 [K07297]
SLC2A4 (105103041): solute carrier family 2, facilitated glucose transporter member 4 [K07191]
PFKFB1 (105103537): 6-phosphofructo-2-kinase/fructose-2, 6-bisphosphatase 1 isoform X1 [K19028; EC 2.7.1.105, 3.1.3.46]
PPP2R3B (105103741): serine/threonine-protein phosphatase 2A regulatory subunit B'' subunit beta isoform X1 [K11583]
PRKAG1 (105103784): 5'-AMP-activated protein kinase subunit gamma-1 isoform X2 [K07200]
PFKM (105103800): ATP-dependent 6-phosphofructokinase, muscle type [K00850; EC 2.7.1.11]
PFKL (105103995): ATP-dependent 6-phosphofructokinase, liver type isoform X1 [K00850; EC 2.7.1.11]
STK11 (105104114): serine/threonine-protein kinase STK11 isoform X1 [K07298; EC 2.7.11.1]
CCND1 (105104393): LOW QUALITY PROTEIN: G1/S-specific cyclin-D1 [K04503]
CPT1A (105104399): carnitine O-palmitoyltransferase 1, liver isoform isoform X1 [K08765; EC 2.3.1.21]
RPS6KB2 (105104425): ribosomal protein S6 kinase beta-2 isoform X1 [K04688; EC 2.7.11.1]
RAB14 (105104447): ras-related protein Rab-14 [K07881]
AKT1 (105104845): RAC-alpha serine/threonine-protein kinase isoform X1 [K04456; EC 2.7.11.1]
PRKAB1 (105104898): 5'-AMP-activated protein kinase subunit beta-1 isoform X1 [K07199]
105105271: insulin receptor substrate 3 [K17445]
EEF2 (105105299): elongation factor 2 isoform X1 [K03234]
CREB3L3 (105105303): cyclic AMP-responsive element-binding protein 3-like protein 3 isoform X1 [K09048]
ACACB (105105357): acetyl-CoA carboxylase 2 isoform X1 [K01946; EC 6.4.1.2, 6.3.4.14, 2.1.3.15]
PPP2R5C (105105619): serine/threonine-protein phosphatase 2A 56 kDa regulatory subunit gamma isoform isoform X1 [K11584]
ADIPOR1 (105105934): adiponectin receptor protein 1 isoform X1 [K07297]
CPT1B (105106153): carnitine O-palmitoyltransferase 1, muscle isoform [K19523; EC 2.3.1.21]
RPTOR (105106263): regulatory-associated protein of mTOR isoform X1 [K07204]
CREB3L1 (105106926): cyclic AMP-responsive element-binding protein 3-like protein 1 [K09048]
PRKAA1 (105106940): 5'-AMP-activated protein kinase catalytic subunit alpha-1 isoform X1 [K07198; EC 2.7.11.31]
PIK3CD (105107003): phosphatidylinositol 4,5-bisphosphate 3-kinase catalytic subunit delta isoform [K00922; EC 2.7.1.153]
MTOR (105107024): serine/threonine-protein kinase mTOR isoform X1 [K07203; EC 2.7.11.1]
LEPR (105107130): leptin receptor isoform X1 [K05062]
INS (116152037): insulin [K04526]
IRS2 (116157131): LOW QUALITY PROTEIN: insulin receptor substrate 2 [K07187]

[Compounds on the reference map, across all species]
NAD+; ADP; AMP; Pyruvate; Acetyl-CoA; D-Glucose; Acyl-CoA; Calcium cation; Malonyl-CoA; D-Fructose 6-phosphate; Fatty acid; D-Fructose 1,6-bisphosphate; Quercetin; beta-D-Fructose 2,6-bisphosphate; alpha-D-Glucose 6-phosphate; Cl-; Berberine; beta-D-Glucose 6-phosphate; 1-(5'-Phosphoribosyl)-5-amino-4-imidazolecarboxamide; Phosphatidylinositol-3,4,5-trisphosphate; Metformin; Epigallocatechin gallate

[Related pathways]
Glycolysis / Gluconeogenesis; Fatty acid biosynthesis; Starch and sucrose metabolism; Biosynthesis of unsaturated fatty acids; Cell cycle; Autophagy - animal; mTOR signaling pathway; PI3K-Akt signaling pathway; Insulin signaling pathway; Adipocytokine signaling pathway
